MapMan bin: Phytohormone action > auxin > conjugation and degradation > indole-3-acetic acid-amido synthetase
Species: Setaria italica
Database: MapMan bin assignment (PLAZA 5.0)
Identifier: 11.2.3.1
Parent bin: Phytohormone action > auxin > conjugation and degradation

Genes assigned to this bin (7):
Seita.3G189100 Seita.2G375300 Seita.7G313800 Seita.5G342900 Seita.8G024800 Seita.9G358800 Seita.5G329500
